Lactococcus lactis 1064-C11: enzymatic reactions outside pathways, EC 1.8

Source: Lactococcus_lactis_1064_C11_PGDB

Reactions:
- a [protein]-L-methionine + an oxidized thioredoxin + H2O <=> a protein-L-methionine-(S)-S-oxide + a reduced thioredoxin (EC 1.8.4.11; RXN-8668)
   enzyme: Peptide methionine sulfoxide reductase MsrA 2, encoded by msrA2_1 (PPHIGDPK_01655), msrA2_2 (PPHIGDPK_02203)
- a [disulfide-bond carrier protein] carrying a disulfide bond + a protein with reduced L-cysteine residues => a [disulfide-bond carrier protein] with reduced L-cysteine residues + a protein with a disulfide bond (EC 1.8.4; DISULFOXRED-RXN)
   enzyme: Chaperone protein DnaJ, encoded by dnaJ (PPHIGDPK_00789)
- S-adenosyl-L-methionine + a [sulfatase]-L-cysteine + H2O => a [sulfatase]-3-oxo-L-alanine + 5'-deoxyadenosine + L-methionine + hydrogen sulfide + H+ (EC 1.8.98.7; RXN-20178)
   enzyme: Anaerobic sulfatase-maturating enzyme, encoded by PPHIGDPK_00741
- a protein-L-methionine-(R)-S-oxide + a reduced thioredoxin => a [protein]-L-methionine + an oxidized thioredoxin + H2O (EC 1.8.4.12; 1.8.4.12-RXN)
   enzyme: Peptide methionine sulfoxide reductase MsrB, encoded by msrB (PPHIGDPK_01159)
- an [apo BCAA dehydrogenase E2 protein] N6-dihydrolipoyl-L-lysine + NAD+ <=> a [BCAA dehydrogenase E2 protein] N6-lipoyl-L-lysine + NADH + H+ (EC 1.8.1.4; RXN-7719)
   enzyme: Dihydrolipoyl dehydrogenase, encoded by pdhD (PPHIGDPK_01286)
- a [lipoyl-carrier protein]-N6-[(R)-dihydrolipoyl]-L-lysine + NAD+ => a [lipoyl-carrier protein]-N6-[(R)-lipoyl]-L-lysine + NADH + H+ (EC 1.8.1.4; 1.8.1.4-RXN)
   enzyme: Dihydrolipoyl dehydrogenase, encoded by pdhD (PPHIGDPK_01286)
- a [2-oxoglutarate dehydrogenase E2 protein] N6-dihydrolipoyl-L-lysine + NAD+ => a [2-oxoglutarate dehydrogenase E2 protein] N6-lipoyl-L-lysine + NADH + H+ (EC 1.8.1.4; RXN-7716)
   enzyme: Dihydrolipoyl dehydrogenase, encoded by pdhD (PPHIGDPK_01286)
- a [glycine-cleavage complex H protein] N6-dihydrolipoyl-L-lysine + NAD+ <=> a [glycine-cleavage complex H protein] N6-[(R)-lipoyl]-L-lysine + NADH + H+ (EC 1.8.1.4; RXN-8629)
   enzyme: Dihydrolipoyl dehydrogenase, encoded by pdhD (PPHIGDPK_01286)
- L-methionine + an oxidized thioredoxin + H2O <=> L-methionine-(R)-S-oxide + a reduced thioredoxin (EC 1.8.4.14; 1.8.4.14-RXN)
   enzyme: Free methionine-R-sulfoxide reductase, encoded by msrC (PPHIGDPK_00763)
- 2 coenzyme A + NADP+ <=> CoA-disulfide + NADPH + H+ (EC 1.8.1.14; COA-DISULFIDE-REDUCTASE-NADH-RXN)
   enzyme: Coenzyme A disulfide reductase, encoded by cdr_2 (PPHIGDPK_02014), cdr_1 (PPHIGDPK_01880)
